Acetoin degradation in Halobacillus aidingensis

Class: Ketone degradation. Proteins placed by automatic annotation (unreviewed entries).

Other members. Genes: SAMN05421677_10140 (A0A1H0DYS9)
